Arginine and proline metabolism in Gracilibacillus halophilus YIM C55 5
Subsystem of EMBL GEMs Gracilibacillus halophilus YIM C55 5, a genome-scale metabolic model of Gracilibacillus halophilus YIM C55 5. It holds 20 reactions and 20 genes.
The model file names no subsystems; reactions are grouped by the subsystem or pathway that their identifiers have in BiGG, VMH, KEGG or MetaCyc, so a group may be only a fragment of its pathway.

1. Acetylornithine transaminase (ACOTA), EC 2.6.1.11
   N2-Acetyl-L-ornithine + 2-Oxoglutarate <=> N-Acetyl-L-glutamate 5-semialdehyde + L-Glutamate  (cytosol)
   Genes: WP_003470960.1

2. N-acetyl-g-glutamyl-phosphate reductase (AGPR), EC 1.2.1.38
   N-Acetyl-L-glutamate 5-semialdehyde + NADP+ + Phosphate <=> N-Acetyl-L-glutamyl 5-phosphate + H+ + NADPH  (cytosol)
   Genes: WP_003470963.1

3. N-acetylglutamate synthase (ACGS), EC 2.3.1.1
   Acetyl-CoA + L-Glutamate => N-Acetyl-L-glutamate + CoA + H+  (cytosol)
   Genes: WP_003470962.1

4. Acetylglutamate kinase (ACGK), EC 2.7.2.8
   N-Acetyl-L-glutamate + ATP => N-Acetyl-L-glutamyl 5-phosphate + ADP  (cytosol)
   Genes: WP_003470961.1

5. Glutamate 5-kinase (GLU5K), EC 2.7.2.11
   ATP + L-Glutamate => ADP + L-Glutamate 5-phosphate  (cytosol)
   Genes: WP_003467817.1

6. Glutamate-5-semialdehyde dehydrogenase (G5SD), EC 1.2.1.41
   L-Glutamate 5-phosphate + H+ + NADPH => L-Glutamate 5-semialdehyde + NADP+ + Phosphate  (cytosol)
   Genes: WP_003467819.1

7. L-glutamate 5-semialdehyde dehydratase (spontaneous) (G5SADs)
   L-Glutamate 5-semialdehyde => 1-Pyrroline-5-carboxylate + H+ + H2O  (cytosol)
   Genes: none (spontaneous)

8. Pyrroline-5-carboxylate reductase (P5CR), EC 1.5.1.2
   1-Pyrroline-5-carboxylate + 2 H+ + NADPH => NADP+ + L-Proline  (cytosol)
   Genes: WP_003462428.1 or WP_003466611.1

9. Adenosylmethionine decarboxylase (ADMDC), EC 4.1.1.50
   S-Adenosyl-L-methionine + H+ => S-Adenosylmethioninamine + CO2  (cytosol)
   Genes: WP_003467619.1

10. Spermidine synthase (SPMS), EC 2.5.1.16
   S-Adenosylmethioninamine + Putrescine => 5-Methylthioadenosine + H+ + Spermidine  (cytosol)
   Genes: WP_003467991.1

11. Methylthioadenosine nucleosidase (MTAN), EC 3.2.2.9
   5-Methylthioadenosine + H2O => 5-Methylthio-D-ribose + Adenine  (cytosol)
   Genes: WP_003466726.1

12. Argininosuccinate synthase (ARGSS), EC 6.3.4.5
   L-Aspartate + ATP + L-Citrulline => AMP + N(omega)-(L-Arginino)succinate + H+ + Diphosphate  (cytosol)
   Genes: WP_003469184.1 or WP_003470174.1

13. Argininosuccinate lyase (ARGSL), EC 4.3.2.1
   N(omega)-(L-Arginino)succinate <=> L-Arginine + Fumarate  (cytosol)
   Genes: WP_003470177.1

14. Carbamoyl-phosphate synthase (glutamine-hydrolysing) (CBPS), EC 6.3.5.5
   2 ATP + L-Glutamine + H2O + Bicarbonate => 2 ADP + Carbamoyl phosphate + L-Glutamate + 2 H+ + Phosphate  (cytosol)
   Genes: (WP_003463097.1 and WP_003463100.1) or (WP_003463097.1 and WP_003470179.1) or (WP_003470179.1 and WP_003470186.1)

15. Ornithine transaminase (ORNTA), EC 2.6.1.13
   2-Oxoglutarate + Ornithine => L-Glutamate + L-Glutamate 5-semialdehyde  (cytosol)
   Genes: WP_003470960.1

16. Putrescine Transaminase (PTRCTA), EC 2.6.1.82
   2-Oxoglutarate + Putrescine => 4-Aminobutanal + L-Glutamate  (cytosol)

17. Aminobutyraldehyde dehydrogenase (ABUTD), EC 1.2.1.3
   4-Aminobutanal + H2O + NAD+ => 4-Aminobutanoate + 2 H+ + NADH  (cytosol)
   Genes: WP_003466863.1

18. 4-aminobutyrate transaminase (ABTA), EC 2.6.1.19
   4-Aminobutanoate + 2-Oxoglutarate => L-Glutamate + Succinic semialdehyde  (cytosol)
   Genes: WP_003470960.1

19. Succinate-semialdehyde dehydrogenase (NAD) (SSALx), EC 1.2.1.24
   H2O + NAD+ + Succinic semialdehyde => 2 H+ + NADH + Succinate  (cytosol)
   Genes: WP_083875613.1

20. Succinate-semialdehyde dehydrogenase (NADP) (SSALy), EC 1.2.1.79
   H2O + NADP+ + Succinic semialdehyde => 2 H+ + NADPH + Succinate  (cytosol)
   Genes: WP_083875613.1

Genes: WP_003470960.1, WP_003466863.1, WP_003470961.1, WP_003470962.1, WP_003467619.1, WP_003470963.1, WP_003470177.1, WP_003469184.1, WP_003470174.1, WP_003463097.1, WP_003463100.1, WP_003470179.1, WP_003470186.1, WP_003467819.1, WP_003467817.1, WP_003466726.1, WP_003462428.1, WP_003466611.1, WP_003467991.1, WP_083875613.1